L-alanine degradation via transaminase pathway in Yarrowia lipolytica CLIB122

Class: Amino-acid degradation. Proteins placed by automatic annotation (unreviewed entries).

Other members. Genes: YALI0_D06325g (Q6CA32)
